MapMan bin: Cell cycle organisation > mitosis and meiosis > meiotic recombination > meiotic double strand break processing > ssDNA endonuclease (COM1/SAE2)
Species: Physcomitrium patens
Database: MapMan bin assignment (PLAZA 5.0)
Identifier: 13.3.5.3.3
Parent bin: Cell cycle organisation > mitosis and meiosis > meiotic recombination > meiotic double strand break processing

Genes assigned to this bin (1):
- LOC112293510 (uncharacterized LOC112293510)
